L-threonine biosynthesis in Testicularia cyperi

Class: Amino-acid biosynthesis. Proteins placed by automatic annotation (unreviewed entries).

Sub-pathway: L-threonine from L-aspartate
Step 3 of 5: homoserine dehydrogenase (EC 1.1.1.3). Genes: BCV70DRAFT_199817 (A0A317XRX3)
  L-homoserine + NADP(+) = L-aspartate 4-semialdehyde + NADPH + H(+) [RHEA:15761]
Step 4 of 5: homoserine kinase (EC 2.7.1.39). Genes: BCV70DRAFT_40546 (A0A317XJU7)
  L-homoserine + ATP = O-phospho-L-homoserine + ADP + H(+) [RHEA:13985]

Not placed at a step:
Other members. Genes: BCV70DRAFT_95138 (A0A317XRA2)
